MapMan bin: Carbohydrate metabolism > sucrose metabolism > biosynthesis > sucrose-phosphate phosphatase
Species: Coffea canephora
Database: MapMan bin assignment (PLAZA 5.0)
Identifier: 3.1.2.8
Parent bin: Carbohydrate metabolism > sucrose metabolism > biosynthesis

Genes assigned to this bin (1):
- Cc06_g06940
